A KEGG organism pathway
Organism: Metarhizium robertsii (Eukaryotes > Fungi > Ascomycetes > Sordariomycetes)
Genes are placed on KEGG's reference pathway by orthology. The organism may not use every step.

Genes:
* MAA_03365: clathrin heavy chain-like protein [K04646]
* MAA_01691: adaptor protein complex alpha-adaptin subunit [K11824]
* MAA_06463: AP-2 adaptor complex, beta-adaptin subunit [K11825]
* MAA_04992: adaptor protein complex AP-2, medium chain [K11826]
* MAA_06488: Adaptor protein complex, sigma subunit [K11827]
* MAA_06817: AP-3 complex subunit delta [K12396]
* MAA_07045: AP-3 adaptor protein complex beta-adaptin subunit [K12397]
* MAA_02948: adaptor complexes medium subunit family protein [K12398]
* MAA_11079: hypothetical protein [K12399]
* MAA_06100: Mannose-6-phosphate receptor, binding protein [K10089]
* MAA_10965: hypothetical protein [K12391]
* MAA_04575: adaptor protein (AP-1) complex beta-adaptin large subunit [K12392]
* MAA_09727: adaptor complexes medium subunit family protein [K12393]
* MAA_05639: Adaptor protein complex, sigma subunit [K12394]
* MAA_04533: Golgi-localized gamma-adaptin [K12404]
* MAA_05448: Batten's disease protein Cln3 [K12389]
* MAA_09797: CLN3 protein [K12389]
* MAA_01739: MJ0936 family phosphodiesterase [K18467]
* MAA_00293: vacuolar sorting protein [K18468]
* MAA_04012: vacuolar protein sorting-associated protein 26 [K18466]
* MAA_01489: small GTPase of the Rab/Ypt family [K07897; EC 3.6.5.2]
* MAA_01535: vacuolar ATP synthase catalytic subunit [K02145; EC 7.1.2.2]
* MAA_01860: vacuolar ATP synthase subunit
* MAA_10047: V-type ATPase [K02147]
* MAA_00213: vacuolar H+-ATPase V1 sector, subunit [K02148]

The pathway described above: Lysosome - Metarhizium robertsii
KEGG pathway maj04142
Class: Cellular Processes > Transport and catabolism
